External stimuli response > light > UV-A/blue light > phototropin-mediated photoperception > phototropin signalling factor (PKS)
Oryza sativa ssp. japonica, MapMan bin assignment (PLAZA 5.0)

Identifier: 26.1.2.2.3
Parent bin: External stimuli response > light > UV-A/blue light > phototropin-mediated photoperception

Genes assigned to this bin (3):
- LOC4331799 (protein BIG GRAIN 1-like)
- LOC107276305 (protein PHYTOCHROME KINASE SUBSTRATE 2)
- OsaBG4
